FMN biosynthesis in Umbelopsis isabellina

Class: Cofactor biosynthesis. Proteins placed by automatic annotation (unreviewed entries).

Other members. Genes: INT43_004657 (A0A8H7PG55), INT43_007279 (A0A8H7UKM1)
